Vitamin B6 metabolism - Melaminivora jejuensis
KEGG pathway mje00750
Organism: Melaminivora jejuensis (Prokaryotes > Bacteria > Betaproteobacteria > Melaminivora)
Derived from the reference map by orthology, which does not show that the pathway is active here.
Class: Metabolism > Metabolism of cofactors and vitamins

[Pyridoxal phosphate biosynthesis, erythrose-4P => pyridoxal-P (module M00124, partly present)]
1) D-Erythrose 4-phosphate <=> 4-Phospho-D-erythronate. Reaction R01825. No gene is listed for this step.
2) 4-Phospho-D-erythronate <=> 2-Oxo-3-hydroxy-4-phosphobutanoate. Reaction R04210. No gene is listed for this step.
3) 2-Oxo-3-hydroxy-4-phosphobutanoate <=> O-Phospho-4-hydroxy-L-threonine. O-Phospho-4-hydroxy-L-threonine + 2-Oxoglutarate <=> 2-Oxo-3-hydroxy-4-phosphobutanoate + L-Glutamate (R05085, EC 2.6.1.52). Catalysed by phosphoserine aminotransferase: serC (LVC68_07310).
4) O-Phospho-4-hydroxy-L-threonine => 2-Amino-3-oxo-4-phosphonooxybutyrate. O-Phospho-4-hydroxy-L-threonine + NAD+ <=> 2-Amino-3-oxo-4-phosphonooxybutyrate + NADH + H+ (R05681, EC 1.1.1.262). Catalysed by 4-hydroxythreonine-4-phosphate dehydrogenase: pdxA (LVC68_13265).
5) 2-Amino-3-oxo-4-phosphonooxybutyrate => 3-Amino-2-oxopropyl phosphate. 2-Amino-3-oxo-4-phosphonooxybutyrate <=> 3-Amino-2-oxopropyl phosphate + CO2 (R07406, EC 1.1.1.262). Catalysed by 4-hydroxythreonine-4-phosphate dehydrogenase: pdxA.
6) 3-Amino-2-oxopropyl phosphate => Pyridoxine phosphate. 3-Amino-2-oxopropyl phosphate + 1-Deoxy-D-xylulose 5-phosphate <=> Pyridoxine phosphate + Orthophosphate + 2 H2O (R05838, EC 2.6.99.2). Catalysed by pyridoxine 5-phosphate synthase: LVC68_11780.
7) Pyridoxine phosphate => Pyridoxal phosphate. Pyridoxine phosphate + Oxygen <=> Hydrogen peroxide + Pyridoxal phosphate (R00278, EC 1.4.3.5). Catalysed by pyridoxamine 5'-phosphate oxidase: pdxH (LVC68_09290).

[Further reactions]
- O-Phospho-4-hydroxy-L-threonine => 4-Hydroxy-L-threonine. O-Phospho-4-hydroxy-L-threonine + H2O <=> 4-Hydroxy-L-threonine + Orthophosphate (R05086, EC 4.2.3.1). Catalysed by threonine synthase: thrC (LVC68_11490).
- Pyridoxine <=> Pyridoxal. Pyridoxine + Oxygen <=> Pyridoxal + Hydrogen peroxide (R01711, EC 1.4.3.5). Catalysed by pyridoxamine 5'-phosphate oxidase: pdxH.
- Pyridoxamine phosphate => Pyridoxal phosphate. Pyridoxamine phosphate + H2O + Oxygen <=> Pyridoxal phosphate + Ammonia + Hydrogen peroxide (R00277, EC 1.4.3.5). Catalysed by pyridoxamine 5'-phosphate oxidase: pdxH.
- Pyridoxamine <=> Pyridoxal. Pyridoxamine + H2O + Oxygen <=> Pyridoxal + Ammonia + Hydrogen peroxide (R01710, EC 1.4.3.5). Catalysed by pyridoxamine 5'-phosphate oxidase: pdxH.
